Organism: Flagellimonas eckloniae. Proteins placed by automatic annotation (unreviewed entries).

Sub-pathway: 7,8-diaminononanoate from 8-amino-7-oxononanoate (SAM route)
Step 1 of 1: adenosylmethionine--8-amino-7-oxononanoate transaminase (EC 2.6.1.62). Genes: bioA (AAY42_14070, A0A0Q0XRE6)
  (8S)-8-amino-7-oxononanoate + S-adenosyl-L-methionine = S-adenosyl-4-methylsulfanyl-2-oxobutanoate + (7R,8S)-7,8-diammoniononanoate [RHEA:16861]

Sub-pathway: biotin from 7,8-diaminononanoate
Step 1 of 2: dethiobiotin synthase (EC 6.3.3.3). Genes: bioD (AAY42_14060, A0A0Q1HBI4)
  (7R,8S)-7,8-diammoniononanoate + CO2 + ATP = (4R,5S)-dethiobiotin + ADP + phosphate + 3 H(+) [RHEA:15805]
Step 2 of 2: biotin synthase (EC 2.8.1.6). Genes: bioB (AAY42_14090, A0A0Q1DPG3)
  (4R,5S)-dethiobiotin + (sulfur carrier)-SH + 2 reduced [2Fe-2S]-[ferredoxin] + 2 S-adenosyl-L-methionine = (sulfur carrier)-H + biotin + 2 5'-deoxyadenosine + 2 L-methionine + 2 oxidized [2Fe-2S]-[ferredoxin] [RHEA:22060]

Pathway: biotin biosynthesis (cofactor biosynthesis) in Flagellimonas eckloniae.
